CTP biosynthesis via de novo pathway in Candidatus Hoaglandella endobia

Class: Pyrimidine metabolism. Proteins placed by automatic annotation (unreviewed entries).

Sub-pathway: UDP from UMP (UMPK route)
Step 1 of 1: UMP kinase (EC 2.7.4.22). Genes: pyrH (TPER_HE00348, A0A143WU96)
  UMP + ATP = UDP + ADP [RHEA:24400]

Sub-pathway: CTP from UDP
Step 2 of 2: CTP synthase (glutamine hydrolyzing) (EC 6.3.4.2). Genes: pyrG (TPER_HE00116, A0A143WTY3)
  UTP + L-glutamine + ATP + H2O = CTP + L-glutamate + ADP + phosphate + 2 H(+) [RHEA:26426]
  UTP + NH4(+) + ATP = CTP + ADP + phosphate + 2 H(+) [RHEA:16597]
  L-glutamine + H2O = L-glutamate + NH4(+) [RHEA:15889]
